Fatty acid biosynthesis in Melanomma pulvis-pyrius CBS 109.77

Class: Lipid metabolism. Proteins placed by automatic annotation (unreviewed entries).

Member: very-long-chain (3R)-3-hydroxyacyl-CoA dehydratase (EC 4.2.1.134). Genes: K505DRAFT_192007 (A0A6A6WZC6)
  a very-long-chain (3R)-3-hydroxyacyl-CoA = a very-long-chain (2E)-enoyl-CoA + H2O [RHEA:45812]
Member: very-long-chain 3-oxoacyl-CoA reductase (EC 1.1.1.330). Genes: K505DRAFT_415598 (A0A6A6XJH0)
  a very-long-chain (3R)-3-hydroxyacyl-CoA + NADP(+) = a very-long-chain 3-oxoacyl-CoA + NADPH + H(+) [RHEA:48680]
